Oxidative phosphorylation in Falsiruegeria mediterranea M17

Class: Energy metabolism. Proteins placed by automatic annotation (unreviewed entries).

Member: cytochrome-c oxidase (EC 7.1.1.9). Genes: ctaDII (TRM7615_00919, A0A2R8C4S0), fixN (TRM7615_04740, A0A2R8CFK5)
  4 Fe(II)-[cytochrome c] + O2 + 8 H(+)(in) = 4 Fe(III)-[cytochrome c] + 2 H2O + 4 H(+)(out) [RHEA:11436]
Other members. Genes: ccoP (TRM7615_04743, A0A2R8CFK6)
